TRNA-queuosine biosynthesis in Gracilibacillus boraciitolerans JCM 21714

Class: tRNA modification. Proteins placed by automatic annotation (unreviewed entries).

Member: preQ1 synthase (EC 1.7.1.13). Genes: queF (JCM21714_3099, W4VKS8)
  7-aminomethyl-7-carbaguanine + 2 NADP(+) = 7-cyano-7-carbaguanine + 2 NADPH + 3 H(+) [RHEA:13409]
Member: tRNA-guanosine(34) preQ1 transglycosylase (EC 2.4.2.29). Genes: tgt (JCM21714_3283, W4VMS1)
  7-aminomethyl-7-carbaguanine + guanosine(34) in tRNA = 7-aminomethyl-7-carbaguanosine(34) in tRNA + guanine [RHEA:24104]
